A KEGG organism pathway
Organism: Methylocystis parvus (Prokaryotes > Bacteria > Alphaproteobacteria > Methylocystis)
The steps and any description are KEGG's general ones. This genome's genes are matched to them by orthology.
Only part of this genome's gene assignments is listed here.

## Reaction sequence 1
(1) 5-Phospho-alpha-D-ribose 1-diphosphate + L-Glutamine => 5-Phosphoribosylamine. 5-Phosphoribosylamine + Diphosphate + L-Glutamate <=> L-Glutamine + 5-Phospho-alpha-D-ribose 1-diphosphate + H2O (R01072, EC 2.4.2.14). Catalysed by amidophosphoribosyltransferase: F7D14_17630.
(2) 5-Phosphoribosylamine => 5'-Phosphoribosylglycinamide. ATP + 5-Phosphoribosylamine + Glycine <=> ADP + Orthophosphate + 5'-Phosphoribosylglycinamide (R04144, EC 6.3.4.13). Catalysed by phosphoribosylamine---glycine ligase: purD (F7D14_01645).
(3) 5'-Phosphoribosylglycinamide => 5'-Phosphoribosyl-N-formylglycinamide. 10-Formyltetrahydrofolate + 5'-Phosphoribosylglycinamide <=> Tetrahydrofolate + 5'-Phosphoribosyl-N-formylglycinamide (R04325, EC 2.1.2.2). Catalysed by phosphoribosylglycinamide formyltransferase 1: F7D14_15175.
(4) 5'-Phosphoribosyl-N-formylglycinamide => 2-(Formamido)-N1-(5'-phosphoribosyl)acetamidine. ATP + 5'-Phosphoribosyl-N-formylglycinamide + L-Glutamine + H2O <=> ADP + Orthophosphate + 2-(Formamido)-N1-(5'-phosphoribosyl)acetamidine + L-Glutamate (R04463, EC 6.3.5.3). Catalysed by phosphoribosylformylglycinamidine synthase subunit PurS: purS (F7D14_13160); phosphoribosylformylglycinamidine synthase subunit PurQ / glutaminase: purQ (F7D14_13155); phosphoribosylformylglycinamidine synthase subunit PurL: purL (F7D14_05970).
(5) 2-(Formamido)-N1-(5'-phosphoribosyl)acetamidine => Aminoimidazole ribotide. ATP + 2-(Formamido)-N1-(5'-phosphoribosyl)acetamidine <=> ADP + Orthophosphate + Aminoimidazole ribotide (R04208, EC 6.3.3.1). Catalysed by phosphoribosylformylglycinamidine cyclo-ligase: F7D14_15180.
(6) Aminoimidazole ribotide => 5-Carboxyamino-1-(5-phospho-D-ribosyl)imidazole. ATP + Aminoimidazole ribotide + HCO3- <=> ADP + Orthophosphate + 5-Carboxyamino-1-(5-phospho-D-ribosyl)imidazole (R07404, EC 6.3.4.18). Catalysed by 5-(carboxyamino)imidazole ribonucleotide synthase: F7D14_13895.
(7) 5-Carboxyamino-1-(5-phospho-D-ribosyl)imidazole <=> 1-(5-Phospho-D-ribosyl)-5-amino-4-imidazolecarboxylate (R07405, EC 5.4.99.18). Catalysed by 5-(carboxyamino)imidazole ribonucleotide mutase: purE (F7D14_13900).
(8) 1-(5-Phospho-D-ribosyl)-5-amino-4-imidazolecarboxylate <=> 1-(5'-Phosphoribosyl)-5-amino-4-(N-succinocarboxamide)-imidazole. ATP + 1-(5-Phospho-D-ribosyl)-5-amino-4-imidazolecarboxylate + L-Aspartate <=> ADP + Orthophosphate + 1-(5'-Phosphoribosyl)-5-amino-4-(N-succinocarboxamide)-imidazole (R04591, EC 6.3.2.6). Catalysed by phosphoribosylaminoimidazole-succinocarboxamide synthase: F7D14_13170.
(9) 1-(5'-Phosphoribosyl)-5-amino-4-(N-succinocarboxamide)-imidazole <=> 1-(5'-Phosphoribosyl)-5-amino-4-imidazolecarboxamide. 1-(5'-Phosphoribosyl)-5-amino-4-(N-succinocarboxamide)-imidazole <=> Fumarate + 1-(5'-Phosphoribosyl)-5-amino-4-imidazolecarboxamide (R04559, EC 4.3.2.2). Catalysed by adenylosuccinate lyase: F7D14_02925.
(10) 1-(5'-Phosphoribosyl)-5-amino-4-imidazolecarboxamide => 1-(5'-Phosphoribosyl)-5-formamido-4-imidazolecarboxamide. 10-Formyltetrahydrofolate + 1-(5'-Phosphoribosyl)-5-amino-4-imidazolecarboxamide <=> Tetrahydrofolate + 1-(5'-Phosphoribosyl)-5-formamido-4-imidazolecarboxamide (R04560, EC 2.1.2.3). Catalysed by phosphoribosylaminoimidazolecarboxamide formyltransferase / IMP cyclohydrolase: purH (F7D14_02825).
(11) 1-(5'-Phosphoribosyl)-5-formamido-4-imidazolecarboxamide <=> IMP. IMP + H2O <=> 1-(5'-Phosphoribosyl)-5-formamido-4-imidazolecarboxamide (R01127, EC 3.5.4.10). Catalysed by phosphoribosylaminoimidazolecarboxamide formyltransferase / IMP cyclohydrolase: purH.

## Reaction sequence 2
(1) IMP => Xanthosine 5'-phosphate. IMP + NAD+ + H2O <=> Xanthosine 5'-phosphate + NADH + H+ (R01130, EC 1.1.1.205). Catalysed by IMP dehydrogenase: guaB (F7D14_16200).
(2) Xanthosine 5'-phosphate => GMP. ATP + Xanthosine 5'-phosphate + Ammonia <=> AMP + Diphosphate + GMP (R01230, EC 6.3.5.2). Catalysed by GMP synthase (glutamine-hydrolysing): F7D14_02190, guaA (F7D14_14800). Alternatively: ATP + Xanthosine 5'-phosphate + L-Glutamine + H2O <=> AMP + Diphosphate + GMP + L-Glutamate (R01231, EC 6.3.5.2). Catalysed by GMP synthase (glutamine-hydrolysing): F7D14_02190, guaA.
(3) GMP <=> GDP. ATP + GMP <=> ADP + GDP (R00332, EC 2.7.4.8). Catalysed by guanylate kinase: F7D14_05930.
(4) GDP <=> GTP. ATP + GDP <=> ADP + GTP (R00330, EC 2.7.4.6). Catalysed by nucleoside-diphosphate kinase: F7D14_16770.

## Reaction sequence 3
(1) IMP => N6-(1,2-Dicarboxyethyl)-AMP. GTP + IMP + L-Aspartate <=> GDP + Orthophosphate + N6-(1,2-Dicarboxyethyl)-AMP (R01135, EC 6.3.4.4). Catalysed by adenylosuccinate synthase: F7D14_14005.
(2) N6-(1,2-Dicarboxyethyl)-AMP => AMP. N6-(1,2-Dicarboxyethyl)-AMP <=> Fumarate + AMP (R01083, EC 4.3.2.2). Catalysed by adenylosuccinate lyase: F7D14_02925.
(3) AMP <=> ADP. ATP + AMP <=> 2 ADP (R00127, EC 2.7.4.3). Catalysed by adenylate kinase: F7D14_09535.
(4) ADP <=> ATP. ATP + NDP <=> ADP + Nucleoside triphosphate (R00331, EC 2.7.4.6). Catalysed by nucleoside-diphosphate kinase: F7D14_16770.

## Reaction sequence 4
(1) ADP => dADP. dADP + Thioredoxin disulfide + H2O <=> Thioredoxin + ADP (R02017, EC 1.17.4.1). Catalysed by ribonucleoside-diphosphate reductase alpha chain: F7D14_14295.
(2) dADP <=> dATP. ATP + dADP <=> ADP + dATP (R01137, EC 2.7.4.6). Catalysed by nucleoside-diphosphate kinase: F7D14_16770.
(3) New starting compound: GDP => dGDP. dGDP + Thioredoxin disulfide + H2O <=> GDP + Thioredoxin (R02019, EC 1.17.4.1). Catalysed by ribonucleoside-diphosphate reductase alpha chain: F7D14_14295.
(4) dGDP <=> dGTP. ATP + dGDP <=> ADP + dGTP (R01857, EC 2.7.4.6). Catalysed by nucleoside-diphosphate kinase: F7D14_16770.
(5) New starting compound: CDP => dCDP. dCDP + Thioredoxin disulfide + H2O <=> Thioredoxin + CDP (R02024, EC 1.17.4.1). Catalysed by ribonucleoside-diphosphate reductase alpha chain: F7D14_14295.
(6) dCDP => dCTP. ATP + dCDP <=> ADP + dCTP (R02326, EC 2.7.4.6). Catalysed by nucleoside-diphosphate kinase: F7D14_16770.
(7) New starting compound: UDP => dUDP. dUDP + Thioredoxin disulfide + H2O <=> Thioredoxin + UDP (R02018, EC 1.17.4.1). Catalysed by ribonucleoside-diphosphate reductase alpha chain: F7D14_14295.
(8) dUDP => dUTP. ATP + dUDP <=> ADP + dUTP (R02331, EC 2.7.4.6). Catalysed by nucleoside-diphosphate kinase: F7D14_16770.

## Reaction sequence 5 (genes listed for only part of it)
(1) AMP => IMP. Reaction R00181.
(2) IMP => Inosine. IMP + H2O <=> Inosine + Orthophosphate (R01126, EC 3.1.3.5). Catalysed by 5'/3'-nucleotidase: surE (F7D14_18635).
(3) From the substrate of step 1: AMP => Adenosine. AMP + H2O <=> Adenosine + Orthophosphate (R00183, EC 3.1.3.5). Catalysed by 5'/3'-nucleotidase: surE.
(4) Adenosine => Inosine. Adenosine + H2O <=> Inosine + Ammonia (R01560, EC 3.5.4.4). Catalysed by purine-nucleoside/S-methyl-5'-thioadenosine phosphorylase / adenosine deaminase: pgeF (F7D14_10540).
(5) Inosine <=> Hypoxanthine. Inosine + Orthophosphate <=> Hypoxanthine + alpha-D-Ribose 1-phosphate (R01863, EC 2.4.2.1). Catalysed by purine-nucleoside phosphorylase: F7D14_17480; purine-nucleoside/S-methyl-5'-thioadenosine phosphorylase / adenosine deaminase: pgeF.
(6) Hypoxanthine => Xanthine. Reaction R01768 or R01769.
(7) Xanthine => Urate. Reaction R02103 or R02107.

## Reaction sequence 6 (genes listed for only part of it)
(1) GMP => Guanosine. GMP + H2O <=> Guanosine + Orthophosphate (R01227, EC 3.1.3.5). Catalysed by 5'/3'-nucleotidase: surE.
(2) Guanosine <=> Guanine. Guanosine + Orthophosphate <=> Guanine + alpha-D-Ribose 1-phosphate (R02147, EC 2.4.2.1). Catalysed by purine-nucleoside phosphorylase: F7D14_17480; purine-nucleoside/S-methyl-5'-thioadenosine phosphorylase / adenosine deaminase: pgeF.
(3) Guanine => Xanthine. Reaction R01676.
(4) Xanthine => Urate. Reaction R02103 or R02107.

## Further reactions
D-Ribose 5-phosphate => 5-Phospho-alpha-D-ribose 1-diphosphate. ATP + D-Ribose 5-phosphate <=> AMP + 5-Phospho-alpha-D-ribose 1-diphosphate (R01049, EC 2.7.6.1). Catalysed by ribose-phosphate pyrophosphokinase: F7D14_03745, F7D14_18985.
1-(5'-Phosphoribosyl)-5-amino-4-imidazolecarboxamide <=> 5-Amino-4-imidazolecarboxyamide. 1-(5'-Phosphoribosyl)-5-amino-4-imidazolecarboxamide + Diphosphate <=> 5-Amino-4-imidazolecarboxyamide + 5-Phospho-alpha-D-ribose 1-diphosphate (R04378, EC 2.4.2.7). Catalysed by adenine phosphoribosyltransferase: F7D14_07685.
Adenine <=> Deoxyadenosine. Deoxyadenosine + Orthophosphate <=> Adenine + 2-Deoxy-D-ribose 1-phosphate (R02557, EC 2.4.2.1). Catalysed by purine-nucleoside phosphorylase: F7D14_17480.
dAMP <=> dADP. ATP + dAMP <=> ADP + dADP (R01547, EC 2.7.4.3). Catalysed by adenylate kinase: F7D14_09535.
dAMP <=> Deoxyadenosine. dAMP + H2O <=> Deoxyadenosine + Orthophosphate (R02088, EC 3.1.3.5, 3.1.3.89). Catalysed by 5'/3'-nucleotidase: surE; 5'-nucleotidase: F7D14_01795.
Deoxyinosine <=> Hypoxanthine. Deoxyinosine + Orthophosphate <=> Hypoxanthine + 2-Deoxy-D-ribose 1-phosphate (R02748, EC 2.4.2.1). Catalysed by purine-nucleoside phosphorylase: F7D14_17480.
AMP <=> Adenine. AMP + Diphosphate <=> Adenine + 5-Phospho-alpha-D-ribose 1-diphosphate (R00190, EC 2.4.2.7). Catalysed by adenine phosphoribosyltransferase: F7D14_07685.
Adenosine <=> Adenine. Adenosine + Orthophosphate <=> Adenine + alpha-D-Ribose 1-phosphate (R01561, EC 2.4.2.1). Catalysed by purine-nucleoside phosphorylase: F7D14_17480; purine-nucleoside/S-methyl-5'-thioadenosine phosphorylase / adenosine deaminase: pgeF.
Xanthine => Xanthosine 5'-phosphate. Xanthosine 5'-phosphate + Diphosphate <=> Xanthine + 5-Phospho-alpha-D-ribose 1-diphosphate (R02142, EC 2.4.2.22). Catalysed by xanthine phosphoribosyltransferase: F7D14_11205.
Xanthosine 5'-phosphate => Xanthosine. Xanthosine 5'-phosphate + H2O <=> Xanthosine + Orthophosphate (R02719, EC 3.1.3.5). Catalysed by 5'/3'-nucleotidase: surE.
Xanthosine <=> Xanthine. Xanthosine + Orthophosphate <=> Xanthine + alpha-D-Ribose 1-phosphate (R02297, EC 2.4.2.1). Catalysed by purine-nucleoside phosphorylase: F7D14_17480.
ATP => AMP. ATP + H2O <=> AMP + Diphosphate (R00087, EC 3.6.1.9). Catalysed by nucleoside triphosphate diphosphatase: mazG (F7D14_15585).
ATP => 3',5'-Cyclic AMP. ATP <=> 3',5'-Cyclic AMP + Diphosphate (R00089, EC 4.6.1.1). Catalysed by adenylate cyclase: F7D14_15055.
3',5'-Cyclic AMP => AMP. 3',5'-Cyclic AMP + H2O <=> AMP (R00191, EC 3.1.4.53). Catalysed by 3',5'-cyclic-AMP phosphodiesterase: F7D14_16715.
Guanine => GMP. GMP + Diphosphate <=> Guanine + 5-Phospho-alpha-D-ribose 1-diphosphate (R01229, EC 2.4.2.22). Catalysed by xanthine phosphoribosyltransferase: F7D14_11205.
dGTP => dGMP. dGTP + H2O <=> dGMP + Diphosphate (R01855, EC 3.6.1.-). Catalysed by XTP/dITP diphosphohydrolase: rdgB (F7D14_10875).
dGMP <=> Deoxyguanosine. dGMP + H2O <=> Deoxyguanosine + Orthophosphate (R01968, EC 3.1.3.5, 3.1.3.89). Catalysed by 5'/3'-nucleotidase: surE; 5'-nucleotidase: F7D14_01795.
dGMP <=> dGDP. ATP + dGMP <=> ADP + dGDP (R02090, EC 2.7.4.8). Catalysed by guanylate kinase: F7D14_05930.
N6-Succino-2-amino-2'-deoxyadenylate => dZMP. N6-Succino-2-amino-2'-deoxyadenylate <=> dZMP + Fumarate (R12851, EC 4.3.2.2). Catalysed by adenylosuccinate lyase: F7D14_02925.
dZMP => dZDP. dZMP + ATP <=> dZDP + ADP (R12852, EC 2.7.4.8). Catalysed by guanylate kinase: F7D14_05930.
dZDP => dZTP. dZDP + ATP <=> dZTP + ADP (R12853, EC 2.7.4.6). Catalysed by nucleoside-diphosphate kinase: F7D14_16770.
Deoxyguanosine <=> Guanine. Deoxyguanosine + Orthophosphate <=> Guanine + 2-Deoxy-D-ribose 1-phosphate (R01969, EC 2.4.2.1). Catalysed by purine-nucleoside phosphorylase: F7D14_17480.
dGTP => Deoxyguanosine. dGTP + H2O <=> Deoxyguanosine + Triphosphate (R01856, EC 3.1.5.1). Catalysed by dGTPase: F7D14_18155.
GTP => GMP. GTP + H2O <=> GMP + Diphosphate (R00426, EC 3.6.1.9). Catalysed by nucleoside triphosphate diphosphatase: mazG.
GTP => Guanosine 3'-diphosphate 5'-triphosphate. ATP + GTP <=> AMP + Guanosine 3'-diphosphate 5'-triphosphate (R00429, EC 2.7.6.5). Catalysed by GTP diphosphokinase / guanosine-3',5'-bis(diphosphate) 3'-diphosphatase: F7D14_11610.
Guanosine 3'-diphosphate 5'-triphosphate <=> Guanosine 3',5'-bis(diphosphate). Guanosine 3'-diphosphate 5'-triphosphate + H2O <=> Guanosine 3',5'-bis(diphosphate) + Orthophosphate (R03409, EC 3.6.1.11, 3.6.1.40). Catalysed by exopolyphosphatase / guanosine-5'-triphosphate,3'-diphosphate pyrophosphatase: F7D14_11940, ppx (F7D14_14460).
Guanosine 3',5'-bis(diphosphate) <=> GDP. Guanosine 3',5'-bis(diphosphate) + H2O <=> GDP + Diphosphate (R00336, EC 3.1.7.2). Catalysed by GTP diphosphokinase / guanosine-3',5'-bis(diphosphate) 3'-diphosphatase: F7D14_11610.
GTP => 3',5'-Cyclic GMP. GTP <=> 3',5'-Cyclic GMP + Diphosphate (R00434, EC 4.6.1.1). Catalysed by adenylate cyclase: F7D14_15055.
IDP <=> ITP. ATP + IDP <=> ADP + ITP (R00722, EC 2.7.4.6). Catalysed by nucleoside-diphosphate kinase: F7D14_16770.
ITP => IMP. ITP + H2O <=> IMP + Diphosphate (R00720, EC 3.6.1.66). Catalysed by XTP/dITP diphosphohydrolase: rdgB; nucleoside triphosphate diphosphatase: mazG.
alpha-D-Ribose 1-phosphate <=> D-Ribose 5-phosphate (R01057, EC 5.4.2.2). Catalysed by phosphoglucomutase: F7D14_13095; phosphomannomutase / phosphoglucomutase: F7D14_14180.
XTP => Xanthosine 5'-phosphate. XTP + H2O <=> Xanthosine 5'-phosphate + Diphosphate (R02720, EC 3.6.1.66). Catalysed by XTP/dITP diphosphohydrolase: rdgB.
dIDP <=> dITP. ATP + dIDP <=> ADP + dITP (R03530, EC 2.7.4.6). Catalysed by nucleoside-diphosphate kinase: F7D14_16770.
dITP => 2'-Deoxyinosine 5'-phosphate. dITP + H2O <=> 2'-Deoxyinosine 5'-phosphate + Diphosphate (R03531, EC 3.6.1.66). Catalysed by XTP/dITP diphosphohydrolase: rdgB.
2',3'-Cyclic AMP => 3'-AMP. 2',3'-Cyclic AMP + H2O <=> 3'-AMP (R03537, EC 3.1.4.16). Catalysed by 2',3'-cyclic-nucleotide 2'-phosphodiesterase: F7D14_00960.
3'-AMP => Adenosine. 3'-AMP + H2O <=> Adenosine + Orthophosphate (R01562, EC 3.1.3.6). Catalysed by 5'/3'-nucleotidase: surE.
2',3'-Cyclic GMP => Guanosine 3'-phosphate. 2',3'-Cyclic GMP + H2O <=> Guanosine 3'-phosphate (R05135, EC 3.1.4.16). Catalysed by 2',3'-cyclic-nucleotide 2'-phosphodiesterase: F7D14_00960.
Guanosine 3'-phosphate => Guanosine. Guanosine 3'-phosphate + H2O <=> Guanosine + Orthophosphate (R02148, EC 3.1.3.6). Catalysed by 5'/3'-nucleotidase: surE.
Sulfate => Adenylyl sulfate. ATP + Sulfate <=> Diphosphate + Adenylyl sulfate (R00529, EC 2.7.7.4). Catalysed by sulfate adenylyltransferase subunit 1: cysN (F7D14_02455); sulfate adenylyltransferase subunit 2: cysD (F7D14_02460).
Adenylyl sulfate => 3'-Phosphoadenylyl sulfate. ATP + Adenylyl sulfate <=> ADP + 3'-Phosphoadenylyl sulfate (R00509, EC 2.7.1.25). Catalysed by adenylylsulfate kinase: F7D14_15995.

This pathway is Purine metabolism - Methylocystis parvus.
KEGG pathway mpar00230
Class: Metabolism > Nucleotide metabolism

## Modules complete in this genome
De novo purine biosynthesis, PRPP + glutamine => IMP (M00048)
Adenine ribonucleotide biosynthesis, IMP => ADP,ATP (M00049)
Guanine ribonucleotide biosynthesis, IMP => GDP,GTP (M00050)
PRPP biosynthesis, ribose-5P => PRPP (M00005)
